# ECM-receptor interaction - Coregonus clupeaformis (lake whitefish)
KEGG pathway cclu04512
Organism: Coregonus clupeaformis (lake whitefish) (Eukaryotes > Animals > Fishes > other Teleostei)
Genes are placed on KEGG's reference pathway by orthology. The organism may not use every step.
Class: Environmental Information Processing > Signaling molecules and interaction

## Interactions and regulation (reference wiring, genes placed by orthology)
  Key: -> activation, -| inhibition, => induced expression, =| repressed expression, --- binding, -+- dissociation, ..> indirect effect, -/- lost interaction, ... state change.
  col1a1b group (col1a1b, col1a2, col2a1b, col4a5, col9a1b, 121550483 [COL1A], 121569686 [COL1A], 121572093 [COL1A], 121577829 [COL1A], 121545449 [COL2A], 121577956 [COL2A], 121534939 [COL4A], 121536378 [COL4A], 121536491 [COL4A], 121554194 [COL4A], 121554196 [COL4A], 121556826 [COL4A], 121567272 [COL4A], 121571275 [COL4A], 121571613 [COL4A], 121571614 [COL4A], 121580628 [COL4A], 121580629 [COL4A], 121535545 [COL6A], 121535546 [COL6A], 121536624 [COL6A], 121543269 [COL6A], 121543897 [COL6A], 121550741 [COL6A], 121562597 [COL6A], 121580529 [COL6A], 121580530 [COL6A], 121538540 [COL9A], 121545426 [COL9A], 121561289 [COL9A], 121571952 [COL9A], 121572030 [COL9A], 121586522 [COL9A], 121586677 [COL9A], 123486098 [COL9A]) -> the complex of 121535158 [ITGB1] group (121535158 [ITGB1], 121549945 [ITGB1], 121570010 [ITGB1], 121580866 [ITGB1]) + itga1/121573486 [ITGA1]
  lama2 group (lama2, lama3, lama5, lamb2l, lamb2, lamb3, lamc2, 121534825 [LAMC1], 121580899 [LAMC1], 121532146 [LAMB1], 121543700 [LAMB1], 121546268 [LAMB1], 121576900 [LAMB1], 121549659 [LAMA1_2], 121552157 [LAMA1_2], 121569181 [LAMA1_2], 121535295 [LAMA3_5], 121538046 [LAMA3_5], 121580986 [LAMA3_5], 121549005 [LAMA4], 121552085 [LAMA4], 121546030 [LAMB2], 121575423 [LAMB3], 121531211 [LAMB4], 121576901 [LAMB4], 121581498 [LAMC2], 121541497 [LAMC3], 121582702 [LAMC3]) -> the complex of 121535158 [ITGB1] group + itga1/121573486 [ITGA1]
  col1a1b group -> the complex of 121573483 [ITGA2]/121582841 [ITGA2]/121584284 [ITGA2] + 121535158 [ITGB1] group
  lama2 group -> the complex of 121573483 [ITGA2]/121582841 [ITGA2]/121584284 [ITGA2] + 121535158 [ITGB1] group
  fn1b/fn1a/121536419 [FN1] -> the complex of 121570080 [ITGA8]/121585395 [ITGA8] + 121535158 [ITGB1] group
  vtnb/121566596 [VTN]/121568165 [VTN] -> the complex of 121570080 [ITGA8]/121585395 [ITGA8] + 121535158 [ITGB1] group
  tnca group (tnca, 121535212 [TN], 121535214 [TN], 121541580 [TN], 121557518 [TN], 121571986 [TN], 121580913 [TN], 121580915 [TN], 121585060 [TN], 121586474 [TN]) -> the complex of 121570080 [ITGA8]/121585395 [ITGA8] + 121535158 [ITGB1] group
  the complex of 121571000 [NPNT] + frem1a + fras1/121584279 [FRAS1] -> the complex of 121570080 [ITGA8]/121585395 [ITGA8] + 121535158 [ITGB1] group
  vtnb/121566596 [VTN]/121568165 [VTN] -> the complex of 121536441 [ITGAV]/121555201 [ITGAV] + 121557798 [ITGB3]/121569604 [ITGB3]/123481345 [ITGB3]
  fn1b/fn1a/121536419 [FN1] -> the complex of 121536441 [ITGAV]/121555201 [ITGAV] + 121557798 [ITGB3]/121569604 [ITGB3]/123481345 [ITGB3]
  vwf -> the complex of 121536441 [ITGAV]/121555201 [ITGAV] + 121557798 [ITGB3]/121569604 [ITGB3]/123481345 [ITGB3]
  col1a1b group -> 121532204 [CD44]
  121532204 [CD44] is linked to Hyaluronic acid via Hyaluronic acid
  fn1b/fn1a/121536419 [FN1] -> 121532204 [CD44]
  lama2 group -> 121532204 [CD44]
  col1a1b group -> sdc4/123492062 [SDC4]
  fn1b/fn1a/121536419 [FN1] -> sdc4/123492062 [SDC4]
  121543389 [CHAD]/121547954 [CHAD] -> the complex of 121573483 [ITGA2]/121582841 [ITGA2]/121584284 [ITGA2] + 121535158 [ITGB1] group
  lama2 group -> the complex of itga3b/121551727 [ITGA3]/121569695 [ITGA3] + 121535158 [ITGB1] group
  121531548 [RELN]/121577098 [RELN] -> the complex of itga3b/121551727 [ITGA3]/121569695 [ITGA3] + 121535158 [ITGB1] group
  thbs1b group (thbs1b, thbs2a, thbs3a, 121539254 [THBS1], 121544935 [THBS1], 121552072 [THBS1], 121533657 [THBS2S], 121553556 [THBS2S], 121554908 [THBS2S], 121572445 [THBS2S], 121573517 [THBS2S], 121573612 [THBS2S], 121576864 [THBS2S], 121582816 [THBS2S], 121584944 [THBS2S], 121585972 [THBS2S], 123491527 [THBS2S]) -> the complex of itga3b/121551727 [ITGA3]/121569695 [ITGA3] + 121535158 [ITGB1] group
  col1a1b group -> the complex of itga3b/121551727 [ITGA3]/121569695 [ITGA3] + 121535158 [ITGB1] group
  tnca group -> the complex of 121547672 [ITGA9]/121578210 [ITGA9] + 121535158 [ITGB1] group
  col1a1b group -> the complex of 121547672 [ITGA9]/121578210 [ITGA9] + 121535158 [ITGB1] group
  lama2 group -> the complex of 121547672 [ITGA9]/121578210 [ITGA9] + 121535158 [ITGB1] group
  tnca group -> the complex of 121536441 [ITGAV]/121555201 [ITGAV] + 121557798 [ITGB3]/121569604 [ITGB3]/123481345 [ITGB3]
  thbs1b group -> the complex of 121536441 [ITGAV]/121555201 [ITGAV] + 121557798 [ITGB3]/121569604 [ITGB3]/123481345 [ITGB3]
  vtnb/121566596 [VTN]/121568165 [VTN] -> the complex of 121551198 [ITGA2B]/121569719 [ITGA2B] + 121557798 [ITGB3]/121569604 [ITGB3]/123481345 [ITGB3]
  fn1b/fn1a/121536419 [FN1] -> the complex of 121551198 [ITGA2B]/121569719 [ITGA2B] + 121557798 [ITGB3]/121569604 [ITGB3]/123481345 [ITGB3]
  vwf -> the complex of 121551198 [ITGA2B]/121569719 [ITGA2B] + 121557798 [ITGB3]/121569604 [ITGB3]/123481345 [ITGB3]
  thbs1b group -> the complex of 121551198 [ITGA2B]/121569719 [ITGA2B] + 121557798 [ITGB3]/121569604 [ITGB3]/123481345 [ITGB3]
  thbs1b group -> sdc4/123492062 [SDC4]
  tnca group -> sdc4/123492062 [SDC4]
  lama2 group -> sv2/sv2a/121541135 [SV2]
  fn1b/fn1a/121536419 [FN1] -> the complex of itga3b/121551727 [ITGA3]/121569695 [ITGA3] + 121535158 [ITGB1] group
  fn1b/fn1a/121536419 [FN1] -> the complex of 121536974 [ITGA4]/121555107 [ITGA4]/121555926 [ITGA4] + 121535158 [ITGB1] group
  col1a1b group -> the complex of 121543878 [ITGA10]/123484508 [ITGA10] + 121535158 [ITGB1] group
  col1a1b group -> the complex of itga11a/121532103 [ITGA11] + 121535158 [ITGB1] group
  fn1b/fn1a/121536419 [FN1] -> the complex of 121536441 [ITGAV]/121555201 [ITGAV] + 121535158 [ITGB1] group
  vtnb/121566596 [VTN]/121568165 [VTN] -> the complex of 121536441 [ITGAV]/121555201 [ITGAV] + 121537031 [ITGB5]/121554961 [ITGB5]
  fn1b/fn1a/121536419 [FN1] -> the complex of itgb6 + 121536441 [ITGAV]/121555201 [ITGAV]
  thbs1b group -> 121542504 [CD36]/121549050 [CD36]
  vwf -> the complex of 121545404 [GP9] + gp1bb + 121532775 [GP5]
  fn1b/fn1a/121536419 [FN1] -> the complex of 121538016 [ITGA5] group (121538016 [ITGA5], 121545734 [ITGA5], 121575543 [ITGA5], 121578017 [ITGA5]) + 121535158 [ITGB1] group
  lama2 group -> the complex of 121535524 [ITGA6] group (121535524 [ITGA6], 121536786 [ITGA6], 121541256 [ITGA6], 121552451 [ITGA6], 121581175 [ITGA6]) + 121535158 [ITGB1] group
  vtnb/121566596 [VTN]/121568165 [VTN] -> the complex of 121536441 [ITGAV]/121555201 [ITGAV] + 121535158 [ITGB1] group
  tnca group -> the complex of itgb6 + 121536441 [ITGAV]/121555201 [ITGAV]
  col1a1b group -> the complex of itgb8/121572273 [ITGB8] + 121536441 [ITGAV]/121555201 [ITGAV]
  fn1b/fn1a/121536419 [FN1] -> the complex of itgb8/121572273 [ITGB8] + 121536441 [ITGAV]/121555201 [ITGAV]
  lama2 group -> the complex of itgb8/121572273 [ITGB8] + 121536441 [ITGAV]/121555201 [ITGAV]
  lama2 group -> the complex of 121574739 [ITGA7]/121577953 [ITGA7] + 121535158 [ITGB1] group
  fn1b/fn1a/121536419 [FN1] -> the complex of 121536974 [ITGA4]/121555107 [ITGA4]/121555926 [ITGA4] + 121537843 [ITGB7]/121575268 [ITGB7]/121577627 [ITGB7]
  vtnb/121566596 [VTN]/121568165 [VTN] -> the complex of itgb8/121572273 [ITGB8] + 121536441 [ITGAV]/121555201 [ITGAV]
  lama2 group -> the complex of itgb4/121568463 [ITGB4] + 121535524 [ITGA6] group
  hmmr is linked to Hyaluronic acid via Hyaluronic acid

## Genes
  vwf (121559862): von Willebrand factor [K03900]
  121533657: thrombospondin-4-like isoform X1 [K04659]
  thbs2a (121540797): thrombospondin-2 isoform X1 [K04659]
  121553556: thrombospondin-2-like [K04659]
  121554908: thrombospondin-2-like isoform X1 [K04659]
  thbs3a (121570083): thrombospondin-3a [K04659]
  121572445: thrombospondin-3a [K04659]
  121573517: thrombospondin-4-B [K04659]
  121573612: thrombospondin-4-B-like [K04659]
  121576864: cartilage oligomeric matrix protein [K04659]
  121582816: thrombospondin-4-B [K04659]
  121584944: thrombospondin-4-B [K04659]
  121585972: thrombospondin-3b-like [K04659]
  123491527: thrombospondin-3b-like [K04659]
  121534825: laminin, gamma 1 [K05635]
  121580899: laminin, gamma 1 [K05635]
  121532146: laminin, beta 1 [K05636]
  121543700: laminin, beta 1 [K05636]
  121546268: laminin, beta 1 [K05636]
  121576900: laminin, beta 1 [K05636]
  lama2 (121548977): laminin subunit alpha-2 [K05637]
  121549659: laminin, alpha 1/2 [K05637]
  121552157: laminin, alpha 1/2 [K05637]
  121569181: laminin, alpha 1/2 [K05637]
  fn1b (121536060): fibronectin 1b isoform X2 [K05717]
  121536419: fibronectin [K05717]
  fn1a (121554856): fibronectin 1a isoform X1 [K05717]
  121535158: integrin beta-1 isoform X1 [K05719]
  121549945: integrin beta-1-like isoform X1 [K05719]
  121570010: integrin beta-1 isoform X1 [K05719]
  121580866: integrin beta-1 [K05719]
  col1a1b (121547583): collagen, type I, alpha 1b [K06236]
  121550483: collagen type I alpha [K06236]
  121569686: collagen type I alpha [K06236]
  121572093: collagen type I alpha [K06236]
  121577829: collagen type I alpha [K06236]
  col1a2 (121585876): collagen alpha-2(I) chain isoform X1 [K06236]
  121534939: collagen type IV alpha [K06237]
  121536378: collagen type IV alpha [K06237]
  121536491: collagen type IV alpha [K06237]
  121554194: collagen type IV alpha [K06237]
  121554196: collagen type IV alpha [K06237]
  121556826: collagen type IV alpha [K06237]
  121567272: collagen type IV alpha [K06237]
  col4a5 (121571274): collagen alpha-5(IV) chain isoform X1 [K06237]
  121571275: collagen type IV alpha [K06237]
  121571613: collagen type IV alpha [K06237]
  121571614: collagen type IV alpha [K06237]
  121580628: collagen type IV alpha [K06237]
  121580629: collagen type IV alpha [K06237]
  121535545: collagen type VI alpha [K06238]
  121535546: collagen type VI alpha [K06238]
  121536624: collagen type VI alpha [K06238]
  121543269: collagen type VI alpha [K06238]
  121543897: collagen type VI alpha [K06238]
  121550741: collagen type VI alpha [K06238]
  121562597: collagen type VI alpha [K06238]
  121580529: collagen type VI alpha [K06238]
  121580530: collagen type VI alpha [K06238]
  121535295: laminin, alpha 3/5 [K06240]
  121538046: laminin, alpha 3/5 [K06240]
  lama3 (121540280): laminin subunit alpha-3 [K06240]
  lama5 (121546164): laminin subunit alpha-5 isoform X1 [K06240]
  121580986: laminin, alpha 3/5 [K06240]
  121549005: laminin, alpha 4 [K06241]
  121552085: laminin, alpha 4 [K06241]
  lamb2l (121538335): laminin subunit beta-2 [K06243]
  lamb2 (121538336): laminin subunit beta-2 isoform X1 [K06243]
  121546030: laminin, beta 2 [K06243]
  121575423: laminin, beta 3 [K06244]
  lamb3 (121578081): laminin subunit beta-3 [K06244]
  121531211: laminin, beta 4 [K06245]
  121576901: laminin, beta 4 [K06245]
  lamc2 (121534824): laminin subunit gamma-2 [K06246]
  121581498: laminin, gamma 2 [K06246]
  121541497: laminin, gamma 3 [K06247]
  121582702: laminin, gamma 3 [K06247]
  121543389: chondroadherin [K06248]
  121547954: chondroadherin [K06248]
  121531548: reelin [K06249; EC 3.4.21.-]
  121577098: reelin [K06249; EC 3.4.21.-]
  121566596: vitronectin [K06251]
  121568165: vitronectin [K06251]
  vtnb (121579750): vitronectin b [K06251]
  121535212: tenascin [K06252]
  121535214: tenascin [K06252]
  121541580: tenascin [K06252]
  121557518: tenascin [K06252]
  121571986: tenascin [K06252]
  121580913: tenascin [K06252]
  121580915: tenascin [K06252]
  tnca (121582620): tenascin isoform X1 [K06252]
  121585060: tenascin [K06252]
  121586474: tenascin [K06252]
  hspg2 (121537999): basement membrane-specific heparan sulfate proteoglycan core protein [K06255]
  121545748: basement membrane-specific heparan sulfate proteoglycan core protein [K06255]
  121532204: CD44 antigen [K06256]
  sv2 (121532085): synaptic vesicle glycoprotein 2C isoform X1 [K06258]
  121541135: synaptic vesicle glycoprotein 2C-like [K06258]
  sv2a (121543087): synaptic vesicle glycoprotein 2A [K06258]
  121542504: platelet glycoprotein 4-like [K06259]
  121549050: platelet glycoprotein 4 [K06259]
  121532775: platelet glycoprotein V [K06260]
  gp1bb (121573069): platelet glycoprotein Ib beta chain [K06262]
  121545404: platelet glycoprotein IX [K06263]
  hmmr (121533196): hyaluronan-mediated motility receptor [K06267]
  121551198: integrin alpha 2B [K06476]
  121569719: integrin alpha 2B [K06476]
  121573486: integrin alpha 1 [K06480]
  itga1 (121582839): integrin alpha-1 [K06480]
  121573483: integrin alpha 2 [K06481]
  121582841: integrin alpha 2 [K06481]
  121584284: integrin alpha 2 [K06481]
  121551727: integrin alpha 3 [K06482]
  itga3b (121567983): integrin alpha-3b [K06482]
  121569695: integrin alpha 3 [K06482]
  121536974: integrin alpha 4 [K06483]
  121555107: integrin alpha 4 [K06483]
  121555926: integrin alpha 4 [K06483]
  121538016: integrin alpha-5-like [K06484]
  121545734: integrin alpha-5 [K06484]
  121575543: integrin alpha-5-like [K06484]
  121578017: integrin alpha-5 [K06484]
  121535524: integrin alpha 6 [K06485]
  121536786: integrin alpha 6 [K06485]
  121541256: integrin alpha 6 [K06485]
  121552451: integrin alpha 6 [K06485]
  121581175: integrin alpha 6 [K06485]
  121536441: integrin alpha-V [K06487]
  121555201: integrin alpha-V [K06487]
  121557798: integrin beta-3 [K06493]
  121569604: integrin beta-3-like [K06493]
  123481345: integrin beta-3-like [K06493]
  itgb4 (121547414): integrin beta-4 isoform X1 [K06525]
  121568463: integrin beta 4 [K06525]
  121574739: integrin alpha 7 [K06583]
  121577953: integrin alpha 7 [K06583]
  121570080: integrin alpha 8 [K06584]
  121585395: integrin alpha 8 [K06584]
  121547672: integrin alpha 9 [K06585]
  121578210: integrin alpha 9 [K06585]
  121543878: integrin alpha 10 [K06586]
  123484508: integrin alpha 10 [K06586]
  121532103: integrin alpha 11 [K06587]
  itga11a (121548168): integrin alpha-11a isoform X1 [K06587]
  121537031: integrin beta-5 isoform X1 [K06588]
  121554961: integrin beta-5 isoform X1 [K06588]
  itgb6 (121537677): integrin beta-6 [K06589]
  121537843: integrin beta 7 [K06590]
  121575268: integrin beta 7 [K06590]
  121577627: integrin beta 7 [K06590]
  121572273: integrin beta 8 [K06591]
  itgb8 (121586640): integrin beta-8 [K06591]
  121571000: nephronectin [K06824]
  121538540: collagen type IX alpha [K08131]
  121545426: collagen type IX alpha [K08131]
  col9a1b (121554062): collagen, type IX, alpha 1b [K08131]
  121561289: collagen type IX alpha [K08131]
  121571952: collagen type IX alpha [K08131]
  121572030: collagen type IX alpha [K08131]
  121586522: collagen type IX alpha [K08131]
  121586677: collagen type IX alpha [K08131]
  123486098: collagen type IX alpha [K08131]
  sdc4 (121576044): syndecan 4 [K16338]
  123492062: syndecan 4 [K16338]
  121539254: thrombospondin-1 [K16857]
  121544935: thrombospondin-1 [K16857]
  thbs1b (121548536): thrombospondin-1 [K16857]
  121552072: thrombospondin-1 [K16857]
  121545449: collagen type II alpha [K19719]
  col2a1b (121574808): collagen, type II, alpha 1b isoform X1 [K19719]
  121577956: collagen type II alpha [K19719]
  fras1 (121530766): extracelluar matrix protein FRAS1 [K23379]
  121584279: extracelluar matrix protein FRAS1 [K23379]
  frem1a (121554167): FRAS1-related extracellular matrix protein 1a isoform X1 [K23380]
